Phosphatidylethanolamine biosynthesis in Vibrio chagasii

Class: Phospholipid metabolism. Proteins placed by automatic annotation (unreviewed entries).

Sub-pathway: phosphatidylethanolamine from CDP-diacylglycerol
Step 2 of 2: phosphatidylserine decarboxylase (EC 4.1.1.65). Genes: psd (BTO10_21220, A0A2S7V8B2)
  a 1,2-diacyl-sn-glycero-3-phospho-L-serine + H(+) = a 1,2-diacyl-sn-glycero-3-phosphoethanolamine + CO2 [RHEA:20828]
